AGORA2 Mesorhizobium loti NZP2037: Pyrimidine synthesis
Organism: Mesorhizobium loti NZP2037
9 reactions and 17 genes.
Reactions are grouped by the subsystem they have in other AGORA2 strains.

1. Carbamoyl-Phosphate Synthase (Glutamine-Hydrolysing) (CBPS), EC 6.3.5.5
   2 ATP + L-glutamine + H2O + Bicarbonate -> 2 ADP + Carbamoyl phosphate + L-glutamate + 2 H+ + phosphate  (cytoplasm)
   Genes: 935546.3.3922_4.peg or 935546.3.3941_1.peg

2. aspartate carbamoyltransferase (ASPCT), EC 2.1.3.2
   L-aspartate + Carbamoyl phosphate -> N-Carbamoyl-L-aspartate + H+ + phosphate  (cytoplasm)
   Genes: 935546.3.1864_5.peg

3. Dihydroorotase (DHORTS), EC 3.5.2.3
   (S)-dihydroorotate + H2O <-> N-Carbamoyl-L-aspartate + H+  (cytoplasm)
   Genes: 935546.3.1865_6.peg or 935546.3.192_6.peg or 935546.3.5510_6.peg or 935546.3.815_6.peg

4. CTP Synthase (Glutamine) (CTPS2), EC 6.3.4.2
   ATP + L-glutamine + H2O + UTP -> ADP + CTP + L-glutamate + 2 H+ + phosphate  (cytoplasm)
   Genes: 935546.3.1799_19.peg

5. dihydoorotic acid dehydrogenase (quinone8) (DHORD2), EC 1.3.5.2
   (S)-dihydroorotate + Ubiquinone-8 -> Orotate + Ubiquinol-8  (cytoplasm)
   Genes: 935546.3.6529_7.peg

6. Orotidine-5-phosphate pyrophosphate phosphoribosyltransferase (OROTPT), EC 2.4.2.10
   Orotate + 5-Phospho-alpha-D-ribose 1-diphosphate -> Orotidine 5-phosphate + Diphosphate  (cytoplasm)
   Genes: 935546.3.791_13.peg

7. Orotidine-5-Phosphate Decarboxylase (OMPDC), EC 4.1.1.23
   H+ + Orotidine 5-phosphate -> CO2 + UMP  (cytoplasm)
   Genes: 935546.3.5721_14.peg

8. dihydroorotic acid (menaquinone-8) (DHORD5), EC 1.3.5.2
   (S)-dihydroorotate + Menaquinone 8 -> Menaquinol 8 + Orotate  (cytoplasm)
   Genes: 935546.3.6529_7.peg

9. yUMP synthetase (YUMPS), EC 4.2.1.70
   alpha-D-Ribose 5-phosphate + uracil <-> H2O + Pseudouridine 5-phosphate  (cytoplasm)
   Genes: (A9174_RS00090 and A9174_RS03030) or (A9174_RS23470 and unknown gene and A9174_RS07050 and (A9174_RS16095 or A9174_RS26040) and unknown genes